Pathway: Cysteine and methionine metabolism - Methanothermobacter tenebrarum
KEGG pathway mtee00270
Organism: Methanothermobacter tenebrarum (Prokaryotes > Archaea > Methanobacteriota > Methanothermobacter)
Genes are placed on KEGG's reference pathway by orthology. The organism may not use every step.
Class: Metabolism > Amino acid metabolism

Cysteine and methionine are sulfur-containing amino acids. Cysteine is synthesized from serine through different pathways in different organism groups. In bacteria and plants, cysteine is converted from serine (via acetylserine) by transfer of hydrogen sulfide. In animals, methionine-derived homocysteine is used as sulfur source and its condensation product with serine (cystathionine) is converted to cysteine. Cysteine is metabolized to pyruvate in multiple routes. Methionine is an essential amino acid, which animals cannot synthesize. In bacteria and plants, methionine is synthesized from aspartate. S-Adenosylmethionine (SAM), synthesized from methionine and ATP, is a methyl group donor in many important transfer reactions including DNA methylation for regulation of gene expression. SAM may also be used to regenerate methionine in the methionine salvage pathway.

Methionine biosynthesis, aspartate => homoserine => methionine (module M00017, partly present)
1) L-Aspartate => 4-Phospho-L-aspartate. ATP + L-Aspartate <=> ADP + 4-Phospho-L-aspartate (R00480, EC 2.7.2.4). Catalysed by aspartate kinase: MTTB_05810.
2) 4-Phospho-L-aspartate => L-Aspartate 4-semialdehyde. L-Aspartate 4-semialdehyde + Orthophosphate + NADP+ <=> 4-Phospho-L-aspartate + NADPH + H+ (R02291, EC 1.2.1.11). Catalysed by aspartate-semialdehyde dehydrogenase: MTTB_05840.
3) L-Aspartate 4-semialdehyde <=> L-Homoserine. L-Homoserine + NAD+ <=> L-Aspartate 4-semialdehyde + NADH + H+ (R01773, EC 1.1.1.3). Catalysed by homoserine dehydrogenase: MTTB_07460. Alternatively: L-Homoserine + NADP+ <=> L-Aspartate 4-semialdehyde + NADPH + H+ (R01775, EC 1.1.1.3). Catalysed by homoserine dehydrogenase: MTTB_07460.
4) L-Homoserine <=> O-Succinyl-L-homoserine. Succinyl-CoA + L-Homoserine <=> CoA + O-Succinyl-L-homoserine (R01777, EC 2.3.1.46). Catalysed by homoserine O-acetyltransferase/O-succinyltransferase: MTTB_12160.
5) O-Succinyl-L-homoserine => L-Cystathionine. Reaction R03260. No gene is listed for this step.
6) From the product of step 3: L-Homoserine => O-Phospho-L-homoserine. Reaction R01771. No gene is listed for this step.
7) O-Phospho-L-homoserine => L-Cystathionine. Reaction R13363. No gene is listed for this step.
8) L-Cystathionine => L-Homocysteine. Reaction R01286. No gene is listed for this step.
9) L-Homocysteine => L-Methionine. 5-Methyltetrahydropteroyltri-L-glutamate + L-Homocysteine <=> Tetrahydropteroyltri-L-glutamate + L-Methionine (R04405, EC 2.1.1.14). Catalysed by 5-methyltetrahydropteroyltriglutamate--homocysteine methyltransferase: MTTB_06130.

Further reactions
* L-Methionine => S-Adenosyl-L-methionine. Orthophosphate + Diphosphate + S-Adenosyl-L-methionine <=> ATP + L-Methionine + H2O (R00177, EC 2.5.1.6). Catalysed by S-adenosylmethionine synthetase: MTTB_15490.
* S-Methyl-5-thio-D-ribose 1-phosphate <=> S-Methyl-5-thio-D-ribulose 1-phosphate (R04420, EC 5.3.1.23). Catalysed by methylthioribose-1-phosphate isomerase: MTTB_11840.
* 5'-Methylthioadenosine => 5'-S-Methyl-5'-thioinosine. 5'-Methylthioadenosine + H2O <=> 5'-S-Methyl-5'-thioinosine + Ammonia (R09660, EC 3.5.4.31). Catalysed by 5-methylthioadenosine/S-adenosylhomocysteine deaminase: MTTB_00780.
* 5'-S-Methyl-5'-thioinosine => S-Methyl-5-thio-D-ribose 1-phosphate. 5'-S-Methyl-5'-thioinosine + Orthophosphate <=> Hypoxanthine + S-Methyl-5-thio-D-ribose 1-phosphate (R09668, EC 2.4.2.44). Catalysed by 5'-methylthioinosine phosphorylase: MTTB_12530.
* L-Aspartate 4-semialdehyde => L-Homocysteine. Hydrogen sulfide + L-Aspartate 4-semialdehyde + 2 Reduced ferredoxin + 2 H+ <=> L-Homocysteine + H2O + 2 Oxidized ferredoxin (R12505, EC 2.8.1.16). Catalysed by L-aspartate semialdehyde sulfurtransferase: MTTB_05240; L-aspartate semialdehyde sulfurtransferase ferredoxin: MTTB_05250.
* L-Homocysteine => S-Inosyl-L-homocysteine. S-Inosyl-L-homocysteine + H2O <=> Inosine + L-Homocysteine (R12588, EC 3.13.1.9). Catalysed by S-inosyl-L-homocysteine hydrolase: MTTB_13860.
* S-Inosyl-L-homocysteine => S-Adenosyl-L-homocysteine. S-Adenosyl-L-homocysteine + H2O <=> S-Inosyl-L-homocysteine + Ammonia (R00193, EC 3.5.4.28). Catalysed by 5-methylthioadenosine/S-adenosylhomocysteine deaminase: MTTB_00780.
* L-Homoserine => O-Acetyl-L-homoserine. Acetyl-CoA + L-Homoserine <=> CoA + O-Acetyl-L-homoserine (R01776, EC 2.3.1.31). Catalysed by homoserine O-acetyltransferase/O-succinyltransferase: MTTB_12160.
* 2-Oxobutanoate <=> (S)-2-Aminobutanoate. (S)-2-Aminobutanoate + 2-Oxoglutarate <=> 2-Oxobutanoate + L-Glutamate (R10991, EC 2.6.1.42). Catalysed by branched-chain amino acid aminotransferase: MTTB_00140.
* 3-Sulfino-L-alanine => 3-Sulfinylpyruvate. 3-Sulfino-L-alanine + 2-Oxoglutarate <=> 3-Sulfinylpyruvate + L-Glutamate (R02619, EC 2.6.1.1). Catalysed by aspartate aminotransferase: MTTB_11680.
* L-Cysteine <=> Mercaptopyruvate. L-Cysteine + 2-Oxoglutarate <=> Mercaptopyruvate + Glutamate (R00896, EC 2.6.1.1). Catalysed by aspartate aminotransferase: MTTB_11680.
* L-Cysteate <=> 3-Sulfopyruvate. L-Cysteate + 2-Oxoglutarate <=> 3-Sulfopyruvate + L-Glutamate (R02433, EC 2.6.1.1). Catalysed by aspartate aminotransferase: MTTB_11680.
* 3-Phosphonooxypyruvate <=> 3-Phospho-D-glycerate. 3-Phospho-D-glycerate + NAD+ <=> 3-Phosphonooxypyruvate + NADH + H+ (R01513, EC 1.1.1.95). Catalysed by D-3-phosphoglycerate dehydrogenase / 2-oxoglutarate reductase: MTTB_04480.
* L-Methionine S-oxide => L-Methionine. L-Methionine + Thioredoxin disulfide + H2O <=> L-Methionine S-oxide + Thioredoxin (R02025, EC 1.8.4.14). Catalysed by L-methionine (R)-S-oxide reductase: MTTB_07730.
* (2R)-3-Sulfolactate <=> 3-Sulfopyruvate. (2R)-3-Sulfolactate + NAD+ <=> 3-Sulfopyruvate + NADH + H+ (R07136, EC 1.1.1.37). Catalysed by malate dehydrogenase: MTTB_08480.
